MapMan bin: Chromatin organisation > nucleosome remodeling > ISWI chromatin remodeling complexes > ISWI-CDM complex
Species: Triticum aestivum
Database: MapMan bin assignment (PLAZA 5.0)
Identifier: 12.4.2.2
Parent bin: Chromatin organisation > nucleosome remodeling > ISWI chromatin remodeling complexes
Child terms with annotated genes: Chromatin organisation > nucleosome remodeling > ISWI chromatin remodeling complexes > ISWI-CDM complex > component DDP (9); Chromatin organisation > nucleosome remodeling > ISWI chromatin remodeling complexes > ISWI-CDM complex > component MSI3 (3)

Chromatin organisation > nucleosome remodeling > ISWI chromatin remodeling complexes > ISWI-CDM complex > component DDP (9):
LOC123043843, LOC123051713, LOC123086363, LOC123096624, LOC123103020, LOC123111191, LOC123120263, LOC123187628, LOC543027

Chromatin organisation > nucleosome remodeling > ISWI chromatin remodeling complexes > ISWI-CDM complex > component MSI3 (3):
- LOC123104623 (histone-binding protein MSI1)
- LOC123112892 (histone-binding protein MSI1)
- LOC123122404 (histone-binding protein MSI1)
